Organism: Rattus norvegicus (translated from human by orthology)
Evidence: text mining, prediction, high-throughput screens or automatic expansion of pathway diagrams; not curated as such by hand

Text-mined or predicted regulation:
- E2f4 regulates transcription of [this gene product] [ARACNe-GTEx, HTRIdb, PAZAR, DoRothEA confidence D; PMID 17531812]
- Transcription factors without a cited paper, each regulates transcription of [this gene product]: A0A8I5ZMQ8, Esr1, Ets1, Fos, Foxa1, Gata3, Tfap2c [PAZAR, DoRothEA confidence D]; Atf4 [ARACNe-GTEx, JASPAR, ReMap, DoRothEA confidence B]; Esr2 [ReMap, DoRothEA confidence D]

Target: Dcun1d5
Identifier: A0A8I6AJH3